Pyrimidine degradation in Simiaoa sunii NSJ-8

Genome GCF_014337175.1 (Clostridia); 5 of 7 orthologous groups present.

- PncA, Ureidoacrylate amidohydrolase (COG1335; EC 3.5.1.110): H9Q77_RS11560 (WP_249325653.1, 191 aa)
  (1) (Z)-3-ureidoacrylate + H2O + H(+) = (Z)-3-aminoacrylate + NH4(+) + CO2. (2) (Z)-2-methylureidoacrylate + H2O + H(+) = (Z)-2-methylaminoacrylate + NH4(+) + CO2
- RidA, Enamine deaminase RidA (COG0251; EC 3.5.99.10): H9Q77_RS04510 (WP_118505147.1, 124 aa)
  (1) 2-iminobutanoate + H2O = 2-oxobutanoate + NH4(+). (2) 2-iminopropanoate + H2O = pyruvate + NH4(+)
- NfnB, Malonic semialdehyde reductase (COG0778; EC 1.1.1.298): H9Q77_RS05615 (WP_249326784.1, 179 aa)
  3-hydroxypropanoate + NADP(+) = 3-oxopropanoate + NADPH + H(+)
- RutF, NADH-flavin reductase (COG1853; EC 1.5.1.42): H9Q77_RS02325 (WP_022153301.1, 189 aa), H9Q77_RS06395 (WP_118547071.1, 207 aa), H9Q77_RS06480 (WP_249326916.1, 184 aa)
  FMNH2 + NAD(+) = FMN + NADH + 2 H(+)
- UraA, Xanthine/uracil permease (COG2233): H9Q77_RS03710 (WP_118546787.1, 455 aa)
Not found in this genome: SsuD (COG2141), YdfG (COG4221)
